One subsystem of AGORA2 Olegusella massiliensis DSM 101849, a genome-scale metabolic model of Olegusella massiliensis DSM 101849, version 2.01: 3 reactions and 1 gene.
Reactions are grouped by the subsystem they have in other AGORA2 strains.

1. tryptophan synthase (indoleglycerol phosphate), EC 4.2.1.20
   C-(3-Indolyl)-glycerol 3-phosphate + L-serine => Glyceraldehyde 3-phosphate + H2O + L-tryptophan  (cytoplasm)
   Genes: BN4314_RS04945

2. (1S,2R)-1-C-(indol-3-yl)glycerol 3-phosphate, EC 4.2.1.20
   C-(3-Indolyl)-glycerol 3-phosphate <=> Glyceraldehyde 3-phosphate + Indole  (cytoplasm)
   Genes: BN4314_RS04945

3. tryptophan synthase (indole), EC 4.2.1.122, 4.2.1.20
   Indole + L-serine => H2O + L-tryptophan  (cytoplasm)
   Genes: BN4314_RS04945

Subsystem: Tryptophan metabolism